# Vesicle trafficking > exocytic trafficking > exocytosis regulation > Exocyst-associated SCD complex

Organism: Aquilegia oxysepala
Source: MapMan bin assignment (PLAZA 5.0)

Vesicle trafficking > exocytic trafficking > exocytosis regulation > Exocyst-associated SCD complex > component SCD1 (1):
Aqoxy3G00338

Vesicle trafficking > exocytic trafficking > exocytosis regulation > Exocyst-associated SCD complex > component SCD2 (3):
Aqoxy3G01878, Aqoxy5G00629, Aqoxy5G03181

Identifier: 22.5.2.1
Parent bin: Vesicle trafficking > exocytic trafficking > exocytosis regulation
Child terms with annotated genes: Vesicle trafficking > exocytic trafficking > exocytosis regulation > Exocyst-associated SCD complex > component SCD1 (1); Vesicle trafficking > exocytic trafficking > exocytosis regulation > Exocyst-associated SCD complex > component SCD2 (3)
